Riboflavin biosynthesis in Fusarium vanettenii 77-13-4

Class: Cofactor biosynthesis. Proteins placed by automatic annotation (unreviewed entries).

Sub-pathway: 2-hydroxy-3-oxobutyl phosphate from D-ribulose 5-phosphate
Step 1 of 1: 3,4-dihydroxy-2-butanone-4-phosphate synthase (EC 4.1.99.12). Genes: NECHADRAFT_67187 (C7YLQ8)
  D-ribulose 5-phosphate = (2S)-2-hydroxy-3-oxobutyl phosphate + formate + H(+) [RHEA:18457]

Sub-pathway: riboflavin from 2-hydroxy-3-oxobutyl phosphate and 5-amino-6-(D-ribitylamino)uracil
Step 1 of 2: 6,7-dimethyl-8-ribityllumazine synthase (EC 2.5.1.78). Genes: NECHADRAFT_98726 (C7YKG8)
  (2S)-2-hydroxy-3-oxobutyl phosphate + 5-amino-6-(D-ribitylamino)uracil = 6,7-dimethyl-8-(1-D-ribityl)lumazine + phosphate + 2 H2O + H(+) [RHEA:26152]
